Leucine Biosynthesis (SMP0394578)

Organism: Lautropia mirabilis ATCC 51599
Category: Metabolite Pathway / Metabolic
Propagated by homology from SMP0000831

Description:
Leucine biosynthesis involves a five-step conversion process starting with the valine precursor 2-keto-isovalerate interacting with acetyl-CoA and water through a 2-isopropylmalate synthase resulting in Coenzyme A, hydrogen Ion and 2-isopropylmalic acid. The latter compound reacts with isopropylmalate isomerase which dehydrates the compound resulting in a Isopropylmaleate. This compound reacts with water through a isopropylmalate isomerase resulting in 3-isopropylmalate. This compound interacts with a NAD-driven D-malate / 3-isopropylmalate dehydrogenase results in 2-isopropyl-3-oxosuccinate. This compound interacts spontaneously with hydrogen resulting in the release of carbon dioxide and ketoleucine. Ketoleucine interacts in a reversible reaction with L-glutamic acid through a branched-chain amino-acid aminotransferase resulting in Oxoglutaric acid and L-leucine. L-leucine can then be exported outside the cytoplasm through a transporter: L-amino acid efflux transporter. In the final step, ketoleucine can be catalyzed to form L-leucine by branched-chain amino-acid aminotransferase (IlvE) and tyrosine aminotransferase (TryB). L-Glutamic acid can also be transformed into oxoglutaric acid by these two enzymes. Tyrosine aminotransferase can be suppressed by lecuine, and inhibited by 2-keto-isovarlerate and its end product, tyrosine. 2-ketoisocaproate can not be introduced if 2-keto-isovarlerate inhibit TyrB and IlvE is absent.

Proteins:
2-isopropylmalate synthase; aconitate hydratase; 3-isopropylmalate dehydratase small subunit; 3-isopropylmalate dehydrogenase; Aminotransferase; Branched-chain-amino-acid aminotransferase

Genes in the diagram:
HMPREF0551_1379, leuA, acnA, leuD, leuB, HMPREF0551_0837

Compounds and other labels in the diagram:
2-Isopropyl-3-oxosuccinate; 2-Isopropylmalic acid; 3-Isopropylmalate; 3-isopropylmalate dehydratase small subunit ; 3-isopropylmalate dehydrogenase ; 3-Methyl-2-oxovaleric acid; Acetyl-CoA; Carbon dioxide; Coenzyme A; Hydrogen Ion; Isopropylmaleate; Ketoleucine; L-Glutamic acid; L-Leucine; NAD; NADH; Oxoglutaric acid; Protein; Water

Reactions among these elements:
1. 3-Isopropylmalate + NAD => NADH + Hydrogen Ion + 2-Isopropyl-3-oxosuccinate; enzyme: 3-isopropylmalate dehydrogenase
2. 2-Isopropyl-3-oxosuccinate + Hydrogen Ion => Carbon dioxide + Ketoleucine
3. 3-Methyl-2-oxovaleric acid + Water + Acetyl-CoA => Coenzyme A + Hydrogen Ion + 2-Isopropylmalic acid; enzyme: 2-isopropylmalate synthase